D-ribose degradation in Deinococcus xianganensis

Class: Carbohydrate metabolism. Proteins placed by automatic annotation (unreviewed entries).

Sub-pathway: D-ribose 5-phosphate from beta-D-ribopyranose
Step 2 of 2: ribokinase (EC 2.7.1.15). Genes: rbsK (GLX28_08065, A0A6I4YKJ7)
  D-ribose + ATP = D-ribose 5-phosphate + ADP + H(+) [RHEA:13697]
